Organism: Pisum sativum
Source: MapMan bin assignment (PLAZA 5.0)

Genes assigned to this bin (1):
- Psat5g098160

MapMan bin: Amino acid metabolism > degradation > arginine > urease
Identifier: 4.2.1.2
Parent bin: Amino acid metabolism > degradation > arginine
